Organism: Hujiaoplasma nucleasis. Proteins placed by automatic annotation (unreviewed entries).

Other members. Genes: HF295_00720 (A0A7L6N4G1)

Pathway: L-methionine biosynthesis via salvage pathway (amino-acid biosynthesis) in Hujiaoplasma nucleasis.
